Fatty acid biosynthesis in Xiphophorus maculatus

Class: Lipid metabolism. Proteins placed by automatic annotation (unreviewed entries).

Member: 3-hydroxyacyl-[acyl-carrier-protein] dehydratase (EC 4.2.1.59); 3-oxoacyl-[acyl-carrier-protein] reductase (EC 1.1.1.100); beta-ketoacyl-[acyl-carrier-protein] synthase I (EC 2.3.1.41); [acyl-carrier-protein] S-malonyltransferase (EC 2.3.1.39); enoyl-[acyl-carrier-protein] reductase (NADPH, Re-specific) (EC 1.3.1.39); enoyl-[acyl-carrier-protein] reductase (EC 1.3.1.104); oleoyl-[acyl-carrier-protein] hydrolase (EC 3.1.2.14); [acyl-carrier-protein] S-acetyltransferase (EC 2.3.1.38). Genes: ENSXMAG00000014598.2 (M4AJP8)
  a (3R)-hydroxyacyl-[ACP] = a (2E)-enoyl-[ACP] + H2O [RHEA:13097]
  (3R)-hydroxydecanoyl-[ACP] = (2E)-decenoyl-[ACP] + H2O [RHEA:41860]
  a (3R)-hydroxyacyl-[ACP] + NADP(+) = a 3-oxoacyl-[ACP] + NADPH + H(+) [RHEA:17397]
  a fatty acyl-[ACP] + malonyl-[ACP] + H(+) = a 3-oxoacyl-[ACP] + holo-[ACP] + CO2 [RHEA:22836]
  holo-[ACP] + malonyl-CoA = malonyl-[ACP] + CoA [RHEA:41792]
  octanoyl-[ACP] + malonyl-[ACP] + H(+) = 3-oxodecanoyl-[ACP] + holo-[ACP] + CO2 [RHEA:41852]
  tetradecanoyl-[ACP] + malonyl-[ACP] + H(+) = 3-oxohexadecanoyl-[ACP] + holo-[ACP] + CO2 [RHEA:41900]
  dodecanoyl-[ACP] + malonyl-[ACP] + H(+) = 3-oxotetradecanoyl-[ACP] + holo-[ACP] + CO2 [RHEA:41884]
  hexanoyl-[ACP] + malonyl-[ACP] + H(+) = 3-oxooctanoyl-[ACP] + holo-[ACP] + CO2 [RHEA:41836]
  decanoyl-[ACP] + malonyl-[ACP] + H(+) = 3-oxododecanoyl-[ACP] + holo-[ACP] + CO2 [RHEA:41868]
  butanoyl-[ACP] + malonyl-[ACP] + H(+) = 3-oxohexanoyl-[ACP] + holo-[ACP] + CO2 [RHEA:41820]
  a 2,3-saturated acyl-[ACP] + NADP(+) = a (2E)-enoyl-[ACP] + NADPH + H(+) [RHEA:22564]
  (3R)-hydroxyhexadecanoyl-[ACP] = (2E)-hexadecenoyl-[ACP] + H2O [RHEA:41908]
  3-oxobutanoyl-[ACP] + NADPH + H(+) = (3R)-hydroxybutanoyl-[ACP] + NADP(+) [RHEA:41804]
  (2E)-butenoyl-[ACP] + NADPH + H(+) = butanoyl-[ACP] + NADP(+) [RHEA:41812]
  (3R)-hydroxyhexanoyl-[ACP] = (2E)-hexenoyl-[ACP] + H2O [RHEA:41828]
  3-oxodecanoyl-[ACP] + NADPH + H(+) = (3R)-hydroxydecanoyl-[ACP] + NADP(+) [RHEA:41856]
  3-oxohexadecanoyl-[ACP] + NADPH + H(+) = (3R)-hydroxyhexadecanoyl-[ACP] + NADP(+) [RHEA:41904]
  (3R)-hydroxybutanoyl-[ACP] = (2E)-butenoyl-[ACP] + H2O [RHEA:41808]
  (3R)-hydroxydodecanoyl-[ACP] = (2E)-dodecenoyl-[ACP] + H2O [RHEA:41876]
  (3R)-hydroxyoctanoyl-[ACP] = (2E)-octenoyl-[ACP] + H2O [RHEA:41844]
  (3R)-hydroxytetradecanoyl-[ACP] = (2E)-tetradecenoyl-[ACP] + H2O [RHEA:41892]
  3-oxohexanoyl-[ACP] + NADPH + H(+) = (3R)-hydroxyhexanoyl-[ACP] + NADP(+) [RHEA:41824]
  hexadecanoyl-[ACP] + malonyl-[ACP] + H(+) = 3-oxooctadecanoyl-[ACP] + holo-[ACP] + CO2 [RHEA:41916]
  3-oxooctanoyl-[ACP] + NADPH + H(+) = (3R)-hydroxyoctanoyl-[ACP] + NADP(+) [RHEA:41840]
  (2E)-octenoyl-[ACP] + NADPH + H(+) = octanoyl-[ACP] + NADP(+) [RHEA:41848]
  (3R)-hydroxyoctadecanoyl-[ACP] = (2E)-octadecenoyl-[ACP] + H2O [RHEA:41924]
  (2E)-octadecenoyl-[ACP] + NADPH + H(+) = octadecanoyl-[ACP] + NADP(+) [RHEA:41928]
  3-oxododecanoyl-[ACP] + NADPH + H(+) = (3R)-hydroxydodecanoyl-[ACP] + NADP(+) [RHEA:41872]
  (2E)-tetradecenoyl-[ACP] + NADPH + H(+) = tetradecanoyl-[ACP] + NADP(+) [RHEA:41896]
  hexadecanoyl-[ACP] + H2O = hexadecanoate + holo-[ACP] + H(+) [RHEA:41932]
  acetyl-[ACP] + malonyl-[ACP] + H(+) = 3-oxobutanoyl-[ACP] + holo-[ACP] + CO2 [RHEA:41800]
  3-oxotetradecanoyl-[ACP] + NADPH + H(+) = (3R)-hydroxytetradecanoyl-[ACP] + NADP(+) [RHEA:41888]
  3-oxooctadecanoyl-[ACP] + NADPH + H(+) = (3R)-hydroxyoctadecanoyl-[ACP] + NADP(+) [RHEA:41920]
  tetradecanoyl-[ACP] + H2O = tetradecanoate + holo-[ACP] + H(+) [RHEA:30123]
  (2E)-decenoyl-[ACP] + NADPH + H(+) = decanoyl-[ACP] + NADP(+) [RHEA:41864]
  (2E)-dodecenoyl-[ACP] + NADPH + H(+) = dodecanoyl-[ACP] + NADP(+) [RHEA:41880]
  (2E)-hexenoyl-[ACP] + NADPH + H(+) = hexanoyl-[ACP] + NADP(+) [RHEA:41832]
  (2E)-hexadecenoyl-[ACP] + NADPH + H(+) = hexadecanoyl-[ACP] + NADP(+) [RHEA:41912]
  holo-[ACP] + acetyl-CoA = acetyl-[ACP] + CoA [RHEA:41788]
Member: very-long-chain 3-oxoacyl-CoA synthase (EC 2.3.1.199). Genes: ELOVL1 (M4AFG6), ELOVL7 (M4AMB2), ELOVL4 (A0A3B5PSA2)
  a very-long-chain acyl-CoA + malonyl-CoA + H(+) = a very-long-chain 3-oxoacyl-CoA + CO2 + CoA [RHEA:32727]
Member: very-long-chain 3-oxoacyl-CoA synthase (EC 2.3.1.199). Genes: ELOVL6 (A0A3B5PUK7)
  a very-long-chain acyl-CoA + malonyl-CoA + H(+) = a very-long-chain 3-oxoacyl-CoA + CO2 + CoA [RHEA:32727]
  hexadecanoyl-CoA + malonyl-CoA + H(+) = 3-oxooctadecanoyl-CoA + CO2 + CoA [RHEA:35315]
  (9Z,12Z,15Z)-octadecatrienoyl-CoA + malonyl-CoA + H(+) = (11Z,14Z,17Z)-3-oxoeicosatrienoyl-CoA + CO2 + CoA [RHEA:36523]
  (9Z,12Z)-octadecadienoyl-CoA + malonyl-CoA + H(+) = (11Z,14Z)-3-oxoicosa-11,14-dienoyl-CoA + CO2 + CoA [RHEA:36503]
  (9Z)-octadecenoyl-CoA + malonyl-CoA + H(+) = 3-oxo-(11Z)-eicosenoyl-CoA + CO2 + CoA [RHEA:36511]
  (9Z)-hexadecenoyl-CoA + malonyl-CoA + H(+) = 3-oxo-(11Z)-octadecenoyl-CoA + CO2 + CoA [RHEA:39675]
  tetradecanoyl-CoA + malonyl-CoA + H(+) = 3-oxohexadecanoyl-CoA + CO2 + CoA [RHEA:39167]
  dodecanoyl-CoA + malonyl-CoA + H(+) = 3-oxotetradecanoyl-CoA + CO2 + CoA [RHEA:60140]
Member: very-long-chain 3-oxoacyl-CoA synthase (EC 2.3.1.199). Genes: ELOVL6 (A0A3B5R6K9)
  a very-long-chain acyl-CoA + malonyl-CoA + H(+) = a very-long-chain 3-oxoacyl-CoA + CO2 + CoA [RHEA:32727]
  hexadecanoyl-CoA + malonyl-CoA + H(+) = 3-oxooctadecanoyl-CoA + CO2 + CoA [RHEA:35315]
  tetradecanoyl-CoA + malonyl-CoA + H(+) = 3-oxohexadecanoyl-CoA + CO2 + CoA [RHEA:39167]
  dodecanoyl-CoA + malonyl-CoA + H(+) = 3-oxotetradecanoyl-CoA + CO2 + CoA [RHEA:60140]
Member: very-long-chain 3-oxoacyl-CoA synthase (EC 2.3.1.199). Genes: ELOVL6 (M4ANL9)
  a very-long-chain acyl-CoA + malonyl-CoA + H(+) = a very-long-chain 3-oxoacyl-CoA + CO2 + CoA [RHEA:32727]
  hexadecanoyl-CoA + malonyl-CoA + H(+) = 3-oxooctadecanoyl-CoA + CO2 + CoA [RHEA:35315]
  dodecanoyl-CoA + malonyl-CoA + H(+) = 3-oxotetradecanoyl-CoA + CO2 + CoA [RHEA:60140]
  tetradecanoyl-CoA + malonyl-CoA + H(+) = 3-oxohexadecanoyl-CoA + CO2 + CoA [RHEA:39167]
Member: [acyl-carrier-protein] S-malonyltransferase (EC 2.3.1.39). Genes: ENSXMAG00000008371.2 (M4A1P6), ENSXMAG00000024610.1 (A0A3B5Q5U7), ENSXMAG00000021275.1 (A0A3B5RCJ8)
  holo-[ACP] + malonyl-CoA = malonyl-[ACP] + CoA [RHEA:41792]
Member: very-long-chain (3R)-3-hydroxyacyl-CoA dehydratase (EC 4.2.1.134). Genes: ENSXMAG00000002244.2 (M3ZJ57), ENSXMAG00000002906.2 (M3ZL16), ENSXMAG00000010327.2 (M4A7D5), ENSXMAG00000012243.2 (M4ACT1), ENSXMAG00000015797.2 (M4AMZ4)
  a very-long-chain (3R)-3-hydroxyacyl-CoA = a very-long-chain (2E)-enoyl-CoA + H2O [RHEA:45812]
  (3R)-hydroxyhexadecanoyl-CoA = (2E)-hexadecenoyl-CoA + H2O [RHEA:39159]
